Glyoxylate cycle in Iodobacter ciconiae

Class: Carbohydrate metabolism. Proteins placed by automatic annotation (unreviewed entries).

Sub-pathway: (S)-malate from isocitrate
Step 2 of 2: malate synthase (EC 2.3.3.9). Genes: EJO50_16030 (A0A3S8ZWF6)
  glyoxylate + acetyl-CoA + H2O = (S)-malate + CoA + H(+) [RHEA:18181]
